# RNA biosynthesis > DNA-dependent RNA polymerase (Pol) complexes > Pol IV catalytic components > subunit 1

Organism: Musa acuminata
Source: MapMan bin assignment (PLAZA 5.0)

Genes assigned to this bin (1):
- Ma08_g11740

Identifier: 15.1.4.1
Parent bin: RNA biosynthesis > DNA-dependent RNA polymerase (Pol) complexes > Pol IV catalytic components
